Exchange with the medium in the metabolic network bigg_iJN746 of Pseudomonas putida (strain ATCC 47054 / DSM 6125 / CFBP 8728 / NCIMB 11950 / KT2440)

- H+ exchange (EX_h_e): H(+) [extracellular region] <=> H(+) [model boundary]
- EX ga LPAREN e RPAREN (EX_ga_e): 3,4,5-trihydroxybenzoate [extracellular region] => 3,4,5-trihydroxybenzoate [model boundary]
- D-Gluconate exchange (EX_glcn_e): D-gluconate [extracellular region] => D-gluconate [model boundary]
- D-Glyceraldehyde exchange (EX_glyald_e): D-glyceraldehyde [extracellular region] => D-glyceraldehyde [model boundary]
- Glycine betaine exchange (EX_glyb_e): glycine betaine [extracellular region] => glycine betaine [model boundary]
- Glycerol exchange (EX_glyc_e): glycerol [extracellular region] => glycerol [model boundary]
- Glycine exchange (EX_gly_e): glycine [extracellular region] => glycine [model boundary]
- EX hco3 LPAREN e RPAREN (EX_hco3_e): hydrogencarbonate [extracellular region] <=> hydrogencarbonate [model boundary]
- H2 exchange (EX_h2_e): H2 [extracellular region] <=> H2 [model boundary]
- L-Histidine exchange (EX_his__L_e): L-histidine [extracellular region] => L-histidine [model boundary]
- Hexanoate (n-C6:0) exchange (EX_hxa_e): hexanoate [extracellular region] => hexanoate [model boundary]
- Isocitrate exchange (EX_icit_e): isocitrate(3-) [extracellular region] => isocitrate(3-) [model boundary]
- L-Isoleucine exchange (EX_ile__L_e): L-isoleucine [extracellular region] => L-isoleucine [model boundary]
- Isethionic acid exchange (EX_isetac_e): 2-hydroxyethane-1-sulfonate [extracellular region] => 2-hydroxyethane-1-sulfonate [model boundary]
- L-Lactate exchange (EX_lac__L_e): (S)-lactate [extracellular region] => (S)-lactate [model boundary]
- L-Methionine exchange (EX_met__L_e): L-methionine [extracellular region] => L-methionine [model boundary]
- Methanesulfonate exchange (EX_mso3_e): methanesulfonate [extracellular region] => methanesulfonate [model boundary]
- EX m xyl LPAREN e RPAREN (EX_m_xyl_e): m-xylene [extracellular region] => m-xylene [model boundary]
- Sodium exchange (EX_na1_e): Na(+) [extracellular region] <=> Na(+) [model boundary]. EC 7.2.4.5
- Nicotinate exchange (EX_nac_e): nicotinate [extracellular region] => nicotinate [model boundary]
- Nitrite exchange (EX_no2_e): nitrite [extracellular region] => nitrite [model boundary]
- Ammonia exchange (EX_nh4_e): NH4(+) [extracellular region] <=> NH4(+) [model boundary]
- Ni2+ exchange (EX_ni2_e): Ni(2+) [extracellular region] => Ni(2+) [model boundary]
- O2 exchange (EX_o2_e): O2 [extracellular region] <=> O2 [model boundary]
- Ornithine exchange (EX_orn_e): L-ornithine [extracellular region] => L-ornithine [model boundary]
- EX pentso3 LPAREN e RPAREN (EX_pentso3_e): 1-pentanesulfonate [extracellular region] => 1-pentanesulfonate [model boundary]
- L-Phenylalanine exchange (EX_phe__L_e): L-phenylalanine [extracellular region] => L-phenylalanine [model boundary]
- Putrescine exchange (EX_ptrc_e): putrescine [extracellular region] => putrescine [model boundary]
- EX p xyl LPAREN e RPAREN (EX_p_xyl_e): p-xylene [extracellular region] => p-xylene [model boundary]
- D-Ribose exchange (EX_rib__D_e): D-ribose [extracellular region] => D-ribose [model boundary]
- L-Serine exchange (EX_ser__L_e): L-serine [extracellular region] => L-serine [model boundary]
- Sulfate exchange (EX_so4_e): sulfate [extracellular region] <=> sulfate [model boundary]
- Spermidine exchange (EX_spmd_e): spermidine [extracellular region] => spermidine [model boundary]
- Succinate exchange (EX_succ_e): succinate [extracellular region] => succinate [model boundary]
- EX T4hcinnm LPAREN e RPAREN (EX_T4hcinnm_e): (E)-4-coumarate [extracellular region] => (E)-4-coumarate [model boundary]
- Taurine exchange (EX_taur_e): taurine [extracellular region] => taurine [model boundary]
- L-Threonine exchange (EX_thr__L_e): L-threonine [extracellular region] => L-threonine [model boundary]
- EX tol LPAREN e RPAREN (EX_tol_e): toluene [extracellular region] => toluene [model boundary]
- Thiosulfate exchange (EX_tsul_e): thiosulfate [extracellular region] => thiosulfate [model boundary]
- L-Valine exchange (EX_val__L_e): L-valine [extracellular region] => L-valine [model boundary]
- EX vanln LPAREN e RPAREN (EX_vanln_e): vanillin [extracellular region] => vanillin [model boundary]
- EX vanlt LPAREN e RPAREN (EX_vanlt_e): vanillate [extracellular region] => vanillate [model boundary]
- (BIOMASS_EXT): biomass [cytoplasm] => biomass [model boundary]
- 2-Dehydro-3-deoxy-D-gluconate exchange (EX_2ddglcn_e): 2-dehydro-3-deoxy-D-gluconate [extracellular region] => 2-dehydro-3-deoxy-D-gluconate [model boundary]
- DM C100mclPHA (DM_C100mclPHA_c): C10:0-Medium-chain length Polyhydroxyalkanoate. [cytoplasm] => C10:0-Medium-chain length Polyhydroxyalkanoate. [model boundary]
- DM C120mclPHA (DM_C120mclPHA_c): C12:0-Medium-chain length Polyhydroxyalkanoate. [cytoplasm] => C12:0-Medium-chain length Polyhydroxyalkanoate. [model boundary]
- DM C121mclPHA (DM_C121mclPHA_c): C12:1-Medium-chain length Polyhydroxyalkanoate. [cytoplasm] => C12:1-Medium-chain length Polyhydroxyalkanoate. [model boundary]
- DM C140mclPHA (DM_C140mclPHA_c): C14:0-Medium-chain length Polyhydroxyalkanoate. [cytoplasm] => C14:0-Medium-chain length Polyhydroxyalkanoate. [model boundary]
- DM C141mclPHA (DM_C141mclPHA_c): C14:1-Medium-chain length Polyhydroxyalkanoate. [cytoplasm] => C14:1-Medium-chain length Polyhydroxyalkanoate. [model boundary]
- DM C60mclPHA (DM_C60mclPHA_c): C6:0-Medium-chain length Polyhydroxyalkanoate [cytoplasm] => C6:0-Medium-chain length Polyhydroxyalkanoate [model boundary]
- DM C80mclPHA (DM_C80mclPHA_c): C8:0-Medium-chain length Polyhydroxyalkanoate. [cytoplasm] => C8:0-Medium-chain length Polyhydroxyalkanoate. [model boundary]
- Sink needed to allow aminoacetaldehyde to leave system (DM_aacald_c): aminoacetaldehyde [cytoplasm] => aminoacetaldehyde [model boundary]
- DM mclPHA (DM_mclPHA_c): Medium-chain length Polyhydroxyalkanoate (Total) [cytoplasm] => Medium-chain length Polyhydroxyalkanoate (Total) [model boundary]
- DM ptal (DM_ptal_c): Pentanal [cytoplasm] => Pentanal [model boundary]
- Demand mhpglu (SK_5mthglu_c): 5-methyltetrahydropteroyltri-L-glutamate [cytoplasm] <=> 5-methyltetrahydropteroyltri-L-glutamate [model boundary]
- Dna5mtc Demand reaction (SK_dna5mtc_c): DNA 5-methylcytosine [cytoplasm] <=> DNA 5-methylcytosine [model boundary]
- Sink dna (SK_dna_c): DNA [cytoplasm] <=> DNA [model boundary]
- Sink mclPHAg (SK_mclPHAg_c): Medium-chain length Polyhydroxyalkanoate growing. [cytoplasm] <=> Medium-chain length Polyhydroxyalkanoate growing. [model boundary]
- Sink pqq (SK_pqq_c): pyrroloquinoline quinone [cytoplasm] <=> pyrroloquinoline quinone [model boundary]
- Sink pqqh2 (SK_pqqh2_c): pyrroloquinoline quinol [cytoplasm] <=> pyrroloquinoline quinol [model boundary]
- Sink thglu (SK_thglu_c): tetrahydropteroyltri-L-glutamate [cytoplasm] <=> tetrahydropteroyltri-L-glutamate [model boundary]
- L-Glutamate exchange (EX_glu__L_e): L-glutamate [extracellular region] => L-glutamate [model boundary]
- Glycolate exchange (EX_glyclt_e): glycolate [extracellular region] => glycolate [model boundary]
- Phenylacetic acid exchange (EX_pac_e): 2-phenylacetate [extracellular region] => 2-phenylacetate [model boundary]
- Phosphate exchange (EX_pi_e): phosphate [extracellular region] <=> phosphate [model boundary]
- L-Proline exchange (EX_pro__L_e): L-proline [extracellular region] => L-proline [model boundary]
- Quinate exchange (EX_quin_e): L-quinate [extracellular region] => L-quinate [model boundary]
- EX catechol LPAREN e RPAREN (EX_catechol_e): catechol [extracellular region] => catechol [model boundary]
- Fumarate exchange (EX_fum_e): fumarate [extracellular region] => fumarate [model boundary]
- DM dad 5 (DM_dad_5_c): 5'-deoxyadenosine [cytoplasm] => 5'-deoxyadenosine [model boundary]
- D-Fructose exchange (EX_fru_e): beta-D-fructose [extracellular region] => beta-D-fructose [model boundary]
- EX 34dhbz LPAREN e RPAREN (EX_34dhbz_e): 3,4-dihydroxybenzoate [extracellular region] => 3,4-dihydroxybenzoate [model boundary]
- L-Malate exchange (EX_mal__L_e): (S)-malate [extracellular region] => (S)-malate [model boundary]
- L-Tyrosine exchange (EX_tyr__L_e): L-tyrosine [extracellular region] => L-tyrosine [model boundary]
- EX chols LPAREN e RPAREN (EX_chols_e): Choline sulfate [extracellular region] => Choline sulfate [model boundary]
- Acetate exchange (EX_ac_e): acetate [extracellular region] => acetate [model boundary]
- L-Lysine exchange (EX_lys__L_e): L-lysine [extracellular region] => L-lysine [model boundary]
- L-Leucine exchange (EX_leu__L_e): L-leucine [extracellular region] => L-leucine [model boundary]
- D-Glucose exchange (EX_glc__D_e): D-glucose [extracellular region] <=> D-glucose [model boundary]
- L-Aspartate exchange (EX_asp__L_e): L-aspartate [extracellular region] => L-aspartate [model boundary]
- Choline exchange (EX_chol_e): choline [extracellular region] => choline [model boundary]
- EX 2dhglcn LPAREN e RPAREN (EX_2dhglcn_e): 2-dehydro-D-gluconate [extracellular region] => 2-dehydro-D-gluconate [model boundary]
- EX 34dhcinm LPAREN e RPAREN (EX_34dhcinm_e): (E)-caffeate [extracellular region] => (E)-caffeate [model boundary]
- EX 3oxoadp LPAREN e RPAREN (EX_3oxoadp_e): 3-oxoadipate [extracellular region] => 3-oxoadipate [model boundary]
- 4-Aminobutanoate exchange (EX_4abut_e): 4-aminobutanoate [extracellular region] => 4-aminobutanoate [model boundary]
- EX 4hbz LPAREN e RPAREN (EX_4hbz_e): 4-hydroxybenzoate [extracellular region] => 4-hydroxybenzoate [model boundary]
- Cisaconitate exchange (EX_acon_C_e): cis-aconitate [extracellular region] => cis-aconitate [model boundary]
- 2-Oxoglutarate exchange (EX_akg_e): 2-oxoglutarate [extracellular region] => 2-oxoglutarate [model boundary]
- L-Alanine exchange (EX_ala__L_e): L-alanine [extracellular region] => L-alanine [model boundary]
- L-Arginine exchange (EX_arg__L_e): L-arginine [extracellular region] => L-arginine [model boundary]
- Benzoate exchange (EX_bz_e): benzoate [extracellular region] => benzoate [model boundary]
- Citrate exchange (EX_cit_e): citrate [extracellular region] => citrate [model boundary]
- CO2 exchange (EX_co2_e): CO2 [extracellular region] <=> CO2 [model boundary]
- Co2+ exchange (EX_cobalt2_e): Co(2+) [extracellular region] <=> Co(2+) [model boundary]
- EX confrl LPAREN e RPAREN (EX_confrl_e): (E)-coniferol [extracellular region] => (E)-coniferol [model boundary]
- L-Carnitine exchange (EX_crn_e): (R)-carnitine [extracellular region] => (R)-carnitine [model boundary]
- L-Cysteine exchange (EX_cys__L_e): L-cysteine [extracellular region] => L-cysteine [model boundary]
- Decanoate (n-C10:0) exchange (EX_dca_e): decanoate [extracellular region] => decanoate [model boundary]
- Dodecanoate (n-C12:0) exchange (EX_ddca_e): dodecanoate [extracellular region] => dodecanoate [model boundary]
- D-lactate exchange (EX_lac__D_e): (R)-lactate [extracellular region] => (R)-lactate [model boundary]
- Ethanesulfonate exchange (EX_ethso3_e): ethane-1-sulfonate [extracellular region] => ethane-1-sulfonate [model boundary]
- H2O exchange (EX_h2o_e): H2O [extracellular region] <=> H2O [model boundary]
- Tetradecanoate (n-C14:0) exchange (EX_ttdca_e): tetradecanoate [extracellular region] => tetradecanoate [model boundary]
- Hexadecanoate (n-C16:0) exchange (EX_hdca_e): hexadecanoate [extracellular region] => hexadecanoate [model boundary]
- Octanoate (n-C8:0) exchange (EX_octa_e): octanoate [extracellular region] => octanoate [model boundary]
- DM fald (DM_fald_c): formaldehyde [cytoplasm] => formaldehyde [model boundary]
- Fe2+ exchange (EX_fe2_e): Fe(2+) [extracellular region] <=> Fe(2+) [model boundary]
- EX fer LPAREN e RPAREN (EX_fer_e): (E)-ferulate [extracellular region] => (E)-ferulate [model boundary]
